Organism: Olea europaea
Source: MapMan bin assignment (PLAZA 5.0)

Genes assigned to this bin (3):
- Oeu000987.1
- Oeu024931.4
- Oeu032787.1

MapMan bin: Cellular respiration > tricarboxylic acid cycle > citrate synthase
Identifier: 2.3.1
Parent bin: Cellular respiration > tricarboxylic acid cycle
